Organism: Panicum virgatum
Source: PlantRegMap (part 5 of 12)

Genes with the motif in their promoter, continued:
Pavir.4KG067600 Pavir.4KG067800 Pavir.4KG068200 Pavir.4KG068700 Pavir.4KG068900 Pavir.4KG069300 Pavir.4KG070200 Pavir.4KG070600 Pavir.4KG070900 Pavir.4KG071200 Pavir.4KG071300 Pavir.4KG071800 Pavir.4KG071900 Pavir.4KG072000 Pavir.4KG074200 Pavir.4KG075000 Pavir.4KG075100 Pavir.4KG075500 Pavir.4KG077100 Pavir.4KG077500 Pavir.4KG077600 Pavir.4KG077700 Pavir.4KG077900 Pavir.4KG078300 Pavir.4KG079300
Pavir.4KG079700 Pavir.4KG080100 Pavir.4KG080200 Pavir.4KG080300 Pavir.4KG080600 Pavir.4KG080900 Pavir.4KG081400 Pavir.4KG082200 Pavir.4KG083300 Pavir.4KG083400 Pavir.4KG083800 Pavir.4KG084300 Pavir.4KG084400 Pavir.4KG084500 Pavir.4KG084900 Pavir.4KG085200 Pavir.4KG085800 Pavir.4KG087000 Pavir.4KG087100 Pavir.4KG087600 Pavir.4KG089000 Pavir.4KG089300 Pavir.4KG090000 Pavir.4KG090200 Pavir.4KG090300
Pavir.4KG091300 Pavir.4KG091400 Pavir.4KG092100 Pavir.4KG092200 Pavir.4KG092300 Pavir.4KG092900 Pavir.4KG093200 Pavir.4KG093300 Pavir.4KG093400 Pavir.4KG093900 Pavir.4KG094300 Pavir.4KG094400 Pavir.4KG094800 Pavir.4KG095100 Pavir.4KG096500 Pavir.4KG097200 Pavir.4KG097500 Pavir.4KG097600 Pavir.4KG098500 Pavir.4KG098600 Pavir.4KG099000 Pavir.4KG100100 Pavir.4KG100200 Pavir.4KG101200 Pavir.4KG102100
Pavir.4KG103500 Pavir.4KG104900 Pavir.4KG105600 Pavir.4KG107200 Pavir.4KG107400 Pavir.4KG107600 Pavir.4KG108300 Pavir.4KG108800 Pavir.4KG109200 Pavir.4KG109900 Pavir.4KG110000 Pavir.4KG110900 Pavir.4KG112400 Pavir.4KG113100 Pavir.4KG113400 Pavir.4KG113500 Pavir.4KG113600 Pavir.4KG114400 Pavir.4KG115100 Pavir.4KG115200 Pavir.4KG115300 Pavir.4KG116000 Pavir.4KG118200 Pavir.4KG118300 Pavir.4KG119000
Pavir.4KG120800 Pavir.4KG121300 Pavir.4KG122300 Pavir.4KG123100 Pavir.4KG123400 Pavir.4KG124500 Pavir.4KG124800 Pavir.4KG124900 Pavir.4KG125200 Pavir.4KG125300 Pavir.4KG126500 Pavir.4KG127000 Pavir.4KG127900 Pavir.4KG128100 Pavir.4KG128800 Pavir.4KG129700 Pavir.4KG129800 Pavir.4KG130100 Pavir.4KG130200 Pavir.4KG131200 Pavir.4KG133700 Pavir.4KG133800 Pavir.4KG134800 Pavir.4KG135400 Pavir.4KG136600
Pavir.4KG138100 Pavir.4KG138500 Pavir.4KG138900 Pavir.4KG139000 Pavir.4KG140200 Pavir.4KG140600 Pavir.4KG141000 Pavir.4KG141400 Pavir.4KG141800 Pavir.4KG143200 Pavir.4KG144100 Pavir.4KG144400 Pavir.4KG145400 Pavir.4KG145600 Pavir.4KG145700 Pavir.4KG146900 Pavir.4KG150300 Pavir.4KG151200 Pavir.4KG151300 Pavir.4KG151400 Pavir.4KG151900 Pavir.4KG152400 Pavir.4KG152600 Pavir.4KG152800 Pavir.4KG153000
Pavir.4KG153100 Pavir.4KG153700 Pavir.4KG153800 Pavir.4KG154000 Pavir.4KG154100 Pavir.4KG154800 Pavir.4KG155800 Pavir.4KG156300 Pavir.4KG156600 Pavir.4KG156800 Pavir.4KG157100 Pavir.4KG157800 Pavir.4KG158300 Pavir.4KG159100 Pavir.4KG160000 Pavir.4KG161100 Pavir.4KG161600 Pavir.4KG162000 Pavir.4KG162300 Pavir.4KG162800 Pavir.4KG164300 Pavir.4KG164500 Pavir.4KG164600 Pavir.4KG164900 Pavir.4KG166800
Pavir.4KG166900 Pavir.4KG167800 Pavir.4KG167900 Pavir.4KG168300 Pavir.4KG168800 Pavir.4KG170000 Pavir.4KG171300 Pavir.4KG171600 Pavir.4KG172000 Pavir.4KG172100 Pavir.4KG172200 Pavir.4KG172500 Pavir.4KG172600 Pavir.4KG173000 Pavir.4KG173600 Pavir.4KG174100 Pavir.4KG174300 Pavir.4KG174600 Pavir.4KG174900 Pavir.4KG175400 Pavir.4KG175700 Pavir.4KG177700 Pavir.4KG178000 Pavir.4KG178100 Pavir.4KG178500
Pavir.4KG179000 Pavir.4KG179200 Pavir.4KG179300 Pavir.4KG179800 Pavir.4KG180100 Pavir.4KG181000 Pavir.4KG181100 Pavir.4KG181500 Pavir.4KG182900 Pavir.4KG183200 Pavir.4KG183700 Pavir.4KG184100 Pavir.4KG185900 Pavir.4KG186800 Pavir.4KG187100 Pavir.4KG187200 Pavir.4KG187400 Pavir.4KG188400 Pavir.4KG188800 Pavir.4KG188900 Pavir.4KG189100 Pavir.4KG189200 Pavir.4KG189900 Pavir.4KG190200 Pavir.4KG191400
Pavir.4KG192300 Pavir.4KG192400 Pavir.4KG192600 Pavir.4KG192700 Pavir.4KG193200 Pavir.4KG193600 Pavir.4KG194700 Pavir.4KG194900 Pavir.4KG195400 Pavir.4KG195500 Pavir.4KG195600 Pavir.4KG196000 Pavir.4KG196300 Pavir.4KG196400 Pavir.4KG196500 Pavir.4KG196700 Pavir.4KG198400 Pavir.4KG198500 Pavir.4KG198600 Pavir.4KG198900 Pavir.4KG199100 Pavir.4KG199300 Pavir.4KG199400 Pavir.4KG199500 Pavir.4KG200500
Pavir.4KG202700 Pavir.4KG203300 Pavir.4KG203500 Pavir.4KG203700 Pavir.4KG204100 Pavir.4KG204300 Pavir.4KG204700 Pavir.4KG205000 Pavir.4KG205900 Pavir.4KG206200 Pavir.4KG206800 Pavir.4KG208300 Pavir.4KG208900 Pavir.4KG209000 Pavir.4KG209700 Pavir.4KG212300 Pavir.4KG213700 Pavir.4KG213800 Pavir.4KG214100 Pavir.4KG214300 Pavir.4KG214600 Pavir.4KG214800 Pavir.4KG215000 Pavir.4KG215200 Pavir.4KG215500
Pavir.4KG215900 Pavir.4KG216300 Pavir.4KG217100 Pavir.4KG217200 Pavir.4KG217900 Pavir.4KG218000 Pavir.4KG218100 Pavir.4KG218200 Pavir.4KG218300 Pavir.4KG218600 Pavir.4KG220600 Pavir.4KG220700 Pavir.4KG221300 Pavir.4KG222600 Pavir.4KG222700 Pavir.4KG222900 Pavir.4KG223700 Pavir.4KG224000 Pavir.4KG224200 Pavir.4KG224700 Pavir.4KG224800 Pavir.4KG225500 Pavir.4KG225700 Pavir.4KG225800 Pavir.4KG226100
Pavir.4KG226200 Pavir.4KG226300 Pavir.4KG226500 Pavir.4KG227400 Pavir.4KG227800 Pavir.4KG228000 Pavir.4KG228300 Pavir.4KG228500 Pavir.4KG228600 Pavir.4KG229200 Pavir.4KG231500 Pavir.4KG231800 Pavir.4KG231900 Pavir.4KG232200 Pavir.4KG234000 Pavir.4KG234200 Pavir.4KG234600 Pavir.4KG234900 Pavir.4KG235000 Pavir.4KG235100 Pavir.4KG235900 Pavir.4KG238000 Pavir.4KG238400 Pavir.4KG239300 Pavir.4KG239500
Pavir.4KG239600 Pavir.4KG240600 Pavir.4KG241100 Pavir.4KG241900 Pavir.4KG242000 Pavir.4KG242200 Pavir.4KG242700 Pavir.4KG245300 Pavir.4KG245900 Pavir.4KG246000 Pavir.4KG246400 Pavir.4KG247500 Pavir.4KG247600 Pavir.4KG248200 Pavir.4KG248300 Pavir.4KG248600 Pavir.4KG249000 Pavir.4KG250300 Pavir.4KG251300 Pavir.4KG251800 Pavir.4KG253000 Pavir.4KG253100 Pavir.4KG254300 Pavir.4KG254600 Pavir.4KG254700
Pavir.4KG254800 Pavir.4KG254900 Pavir.4KG255000 Pavir.4KG256300 Pavir.4KG258000 Pavir.4KG259700 Pavir.4KG260100 Pavir.4KG260500 Pavir.4KG261000 Pavir.4KG261900 Pavir.4KG262500 Pavir.4KG263300 Pavir.4KG264200 Pavir.4KG265200 Pavir.4KG265300 Pavir.4KG265400 Pavir.4KG265500 Pavir.4KG266100 Pavir.4KG267800 Pavir.4KG268100 Pavir.4KG268300 Pavir.4KG268800 Pavir.4KG269400 Pavir.4KG269500 Pavir.4KG269600
Pavir.4KG270000 Pavir.4KG270600 Pavir.4KG270800 Pavir.4KG271000 Pavir.4KG271700 Pavir.4KG272000 Pavir.4KG273300 Pavir.4KG273400 Pavir.4KG273900 Pavir.4KG274000 Pavir.4KG274500 Pavir.4KG274600 Pavir.4KG274900 Pavir.4KG275200 Pavir.4KG275800 Pavir.4KG276100 Pavir.4KG276300 Pavir.4KG277500 Pavir.4KG278100 Pavir.4KG278600 Pavir.4KG279100 Pavir.4KG279200 Pavir.4KG279500 Pavir.4KG279700 Pavir.4KG280400
Pavir.4KG280900 Pavir.4KG281600 Pavir.4KG281700 Pavir.4KG281900 Pavir.4KG282100 Pavir.4KG282400 Pavir.4KG285100 Pavir.4KG285300 Pavir.4KG286100 Pavir.4KG286200 Pavir.4KG286300 Pavir.4KG286500 Pavir.4KG287400 Pavir.4KG287700 Pavir.4KG288100 Pavir.4KG289600 Pavir.4KG291000 Pavir.4KG293200 Pavir.4KG293400 Pavir.4KG294100 Pavir.4KG294700 Pavir.4KG294800 Pavir.4KG297600 Pavir.4KG297800 Pavir.4KG298100
Pavir.4KG298200 Pavir.4KG299300 Pavir.4KG299500 Pavir.4KG299700 Pavir.4KG300200 Pavir.4KG300300 Pavir.4KG300600 Pavir.4KG301800 Pavir.4KG302100 Pavir.4KG302400 Pavir.4KG302700 Pavir.4KG303500 Pavir.4KG304800 Pavir.4KG304900 Pavir.4KG305000 Pavir.4KG305200 Pavir.4KG305400 Pavir.4KG305600 Pavir.4KG306000 Pavir.4KG306400 Pavir.4KG306500 Pavir.4KG306700 Pavir.4KG307000 Pavir.4KG307300 Pavir.4KG307900
Pavir.4KG308300 Pavir.4KG308400 Pavir.4KG308700 Pavir.4KG309400 Pavir.4KG309500 Pavir.4KG309600 Pavir.4KG309700 Pavir.4KG310100 Pavir.4KG310200 Pavir.4KG311000 Pavir.4KG311200 Pavir.4KG311500 Pavir.4KG311600 Pavir.4KG311700 Pavir.4KG312000 Pavir.4KG312900 Pavir.4KG313100 Pavir.4KG314000 Pavir.4KG314300 Pavir.4KG314400 Pavir.4KG314500 Pavir.4KG315000 Pavir.4KG316400 Pavir.4KG316600 Pavir.4KG317500
Pavir.4KG317600 Pavir.4KG317800 Pavir.4KG318700 Pavir.4KG319000 Pavir.4KG319300 Pavir.4KG319900 Pavir.4KG320000 Pavir.4KG320100 Pavir.4KG320400 Pavir.4KG320600 Pavir.4KG320900 Pavir.4KG321400 Pavir.4KG321600 Pavir.4KG322000 Pavir.4KG324000 Pavir.4KG324300 Pavir.4KG324600 Pavir.4KG325000 Pavir.4KG325800 Pavir.4KG326700 Pavir.4KG327300 Pavir.4KG327600 Pavir.4KG328500 Pavir.4KG329100 Pavir.4KG329200
Pavir.4KG329500 Pavir.4KG329700 Pavir.4KG330000 Pavir.4KG330300 Pavir.4KG330600 Pavir.4KG331000 Pavir.4KG331400 Pavir.4KG331500 Pavir.4KG331700 Pavir.4KG332400 Pavir.4KG332800 Pavir.4KG333200 Pavir.4KG333300 Pavir.4KG333900 Pavir.4KG334700 Pavir.4KG335100 Pavir.4KG335200 Pavir.4KG335300 Pavir.4KG335500 Pavir.4KG335700 Pavir.4KG335900 Pavir.4KG336000 Pavir.4KG337400 Pavir.4KG337800 Pavir.4KG338200
Pavir.4KG338300 Pavir.4KG339600 Pavir.4KG340100 Pavir.4KG340500 Pavir.4KG340900 Pavir.4KG342200 Pavir.4KG342400 Pavir.4KG342600 Pavir.4KG342900 Pavir.4KG343100 Pavir.4KG343400 Pavir.4KG343500 Pavir.4KG343600 Pavir.4KG344100 Pavir.4KG344200 Pavir.4KG344800 Pavir.4KG344900 Pavir.4KG345600 Pavir.4KG346100 Pavir.4KG347100 Pavir.4KG347200 Pavir.4KG347700 Pavir.4KG348400 Pavir.4KG348800 Pavir.4KG349000
Pavir.4KG349100 Pavir.4KG349700 Pavir.4KG349800 Pavir.4KG350100 Pavir.4KG351600 Pavir.4KG352700 Pavir.4KG353200 Pavir.4KG354800 Pavir.4KG355200 Pavir.4KG355400 Pavir.4KG355900 Pavir.4KG356100 Pavir.4KG356200 Pavir.4KG356800 Pavir.4KG357400 Pavir.4KG357600 Pavir.4KG357700 Pavir.4KG357900 Pavir.4KG358100 Pavir.4KG358200 Pavir.4KG358600 Pavir.4KG358800 Pavir.4KG358900 Pavir.4KG359100 Pavir.4KG359400
Pavir.4KG359700 Pavir.4KG360000 Pavir.4KG360300 Pavir.4KG360400 Pavir.4KG360700 Pavir.4KG361500 Pavir.4KG361800 Pavir.4KG361900 Pavir.4KG362300 Pavir.4KG362700 Pavir.4KG363000 Pavir.4KG363400 Pavir.4KG363700 Pavir.4KG364000 Pavir.4KG364100 Pavir.4KG364200 Pavir.4KG364600 Pavir.4KG364900 Pavir.4KG365000 Pavir.4KG365100 Pavir.4KG365300 Pavir.4KG365400 Pavir.4KG365600 Pavir.4KG366100 Pavir.4KG366700
Pavir.4KG366900 Pavir.4KG367200 Pavir.4KG367300 Pavir.4KG367900 Pavir.4KG368900 Pavir.4KG369500 Pavir.4KG369900 Pavir.4KG370200 Pavir.4KG370300 Pavir.4KG370500 Pavir.4KG371000 Pavir.4KG371700 Pavir.4KG372200 Pavir.4KG372300 Pavir.4KG372500 Pavir.4KG372600 Pavir.4KG373600 Pavir.4KG373900 Pavir.4KG374000 Pavir.4KG374700 Pavir.4KG374800 Pavir.4KG375100 Pavir.4KG375700 Pavir.4KG375800 Pavir.4KG376700
Pavir.4KG376800 Pavir.4KG377000 Pavir.4KG377300 Pavir.4KG378200 Pavir.4KG379200 Pavir.4KG379500 Pavir.4KG380200 Pavir.4KG380800 Pavir.4KG381300 Pavir.4KG382300 Pavir.4KG383300 Pavir.4KG383700 Pavir.4KG384000 Pavir.4KG384200 Pavir.4KG384300 Pavir.4KG384600 Pavir.4KG385000 Pavir.4KG385400 Pavir.4KG385600 Pavir.4KG385700 Pavir.4KG386000 Pavir.4KG386300 Pavir.4KG386800 Pavir.4KG386900 Pavir.4KG387400
Pavir.4KG387700 Pavir.4KG388000 Pavir.4KG388400 Pavir.4KG389000 Pavir.4KG389100 Pavir.4KG389400 Pavir.4KG389700 Pavir.4KG390100 Pavir.4KG390900 Pavir.4KG391000 Pavir.4KG392100 Pavir.4KG392200 Pavir.4KG392400 Pavir.4KG393000 Pavir.4KG394200 Pavir.4KG394800 Pavir.4KG395000 Pavir.4KG395600 Pavir.4KG395700 Pavir.4KG396000 Pavir.4KG396300 Pavir.4KG396700 Pavir.4KG397700 Pavir.4KG398900 Pavir.4KG400800
Pavir.4KG402100 Pavir.4KG403000 Pavir.4KG403500 Pavir.4KG404400 Pavir.4KG404500 Pavir.4KG404600 Pavir.4KG404700 Pavir.4KG404900 Pavir.4KG405300 Pavir.4KG405400 Pavir.4KG405900 Pavir.4KG406000 Pavir.4KG406100 Pavir.4KG407100 Pavir.4KG407200 Pavir.4KG407500 Pavir.4KG407700 Pavir.4KG407800 Pavir.4KG408000 Pavir.4KG408400 Pavir.4KG409000 Pavir.4KG409200 Pavir.4KG409300 Pavir.4KG409800 Pavir.4KG410300
Pavir.4KG411100 Pavir.4KG411800 Pavir.4NG000700 Pavir.4NG001100 Pavir.4NG001300 Pavir.4NG001600 Pavir.4NG002100 Pavir.4NG002200 Pavir.4NG002500 Pavir.4NG003500 Pavir.4NG003600 Pavir.4NG004200 Pavir.4NG004400 Pavir.4NG004800 Pavir.4NG005100 Pavir.4NG005200 Pavir.4NG005800 Pavir.4NG005900 Pavir.4NG006100 Pavir.4NG006800 Pavir.4NG006900 Pavir.4NG008200 Pavir.4NG009000 Pavir.4NG009300 Pavir.4NG009900
Pavir.4NG010200 Pavir.4NG010600 Pavir.4NG012200 Pavir.4NG012400 Pavir.4NG013100 Pavir.4NG013500 Pavir.4NG013700 Pavir.4NG013800 Pavir.4NG014700 Pavir.4NG015000 Pavir.4NG015800 Pavir.4NG016700 Pavir.4NG016800 Pavir.4NG017000 Pavir.4NG018000 Pavir.4NG018800 Pavir.4NG019000 Pavir.4NG019500 Pavir.4NG019600 Pavir.4NG020300 Pavir.4NG020400 Pavir.4NG020500 Pavir.4NG020800 Pavir.4NG020900 Pavir.4NG021400
Pavir.4NG021500 Pavir.4NG022900 Pavir.4NG023000 Pavir.4NG023300 Pavir.4NG023400 Pavir.4NG023700 Pavir.4NG023800 Pavir.4NG024600 Pavir.4NG026000 Pavir.4NG026200 Pavir.4NG026500 Pavir.4NG026800 Pavir.4NG027700 Pavir.4NG029700 Pavir.4NG030400 Pavir.4NG030500 Pavir.4NG030600 Pavir.4NG031000 Pavir.4NG031500 Pavir.4NG031600 Pavir.4NG033100 Pavir.4NG034100 Pavir.4NG034200 Pavir.4NG034300 Pavir.4NG034800
Pavir.4NG035300 Pavir.4NG035900 Pavir.4NG036800 Pavir.4NG036900 Pavir.4NG037000 Pavir.4NG037200 Pavir.4NG037500 Pavir.4NG037600 Pavir.4NG037700 Pavir.4NG037900 Pavir.4NG038300 Pavir.4NG038400 Pavir.4NG038500 Pavir.4NG038600 Pavir.4NG038800 Pavir.4NG039100 Pavir.4NG039200 Pavir.4NG039500 Pavir.4NG041200 Pavir.4NG041400 Pavir.4NG041600 Pavir.4NG041700 Pavir.4NG041800 Pavir.4NG042400 Pavir.4NG042600
Pavir.4NG043500 Pavir.4NG043700 Pavir.4NG043800 Pavir.4NG044200 Pavir.4NG044700 Pavir.4NG045300 Pavir.4NG045400 Pavir.4NG046700 Pavir.4NG047000 Pavir.4NG047300 Pavir.4NG047800 Pavir.4NG048000 Pavir.4NG049100 Pavir.4NG049300 Pavir.4NG051200 Pavir.4NG051300 Pavir.4NG051400 Pavir.4NG051800 Pavir.4NG051900 Pavir.4NG052000 Pavir.4NG052900 Pavir.4NG053000 Pavir.4NG053600 Pavir.4NG055100 Pavir.4NG055300
Pavir.4NG055400 Pavir.4NG056500 Pavir.4NG056900 Pavir.4NG057000 Pavir.4NG057100 Pavir.4NG057400 Pavir.4NG057600 Pavir.4NG057700 Pavir.4NG058700 Pavir.4NG058800 Pavir.4NG058900 Pavir.4NG059000 Pavir.4NG059100 Pavir.4NG059400 Pavir.4NG059700 Pavir.4NG060400 Pavir.4NG062000 Pavir.4NG062100 Pavir.4NG063200 Pavir.4NG063600 Pavir.4NG064000 Pavir.4NG065500 Pavir.4NG065800 Pavir.4NG065900 Pavir.4NG066200
Pavir.4NG066700 Pavir.4NG066900 Pavir.4NG067000 Pavir.4NG068100 Pavir.4NG068700 Pavir.4NG068800 Pavir.4NG069300 Pavir.4NG069600 Pavir.4NG069700 Pavir.4NG069900 Pavir.4NG070100 Pavir.4NG070800 Pavir.4NG072700 Pavir.4NG072800 Pavir.4NG073200 Pavir.4NG073300 Pavir.4NG073500 Pavir.4NG073900 Pavir.4NG074100 Pavir.4NG074400 Pavir.4NG075500 Pavir.4NG076200 Pavir.4NG076600 Pavir.4NG076700 Pavir.4NG076800
Pavir.4NG076900 Pavir.4NG077000 Pavir.4NG077600 Pavir.4NG077700 Pavir.4NG078000 Pavir.4NG078600 Pavir.4NG078700 Pavir.4NG078800 Pavir.4NG078900 Pavir.4NG079000 Pavir.4NG079100 Pavir.4NG079200 Pavir.4NG079300 Pavir.4NG079500 Pavir.4NG079700 Pavir.4NG079800 Pavir.4NG080200 Pavir.4NG081000 Pavir.4NG081700 Pavir.4NG083300 Pavir.4NG084300 Pavir.4NG084700 Pavir.4NG084800 Pavir.4NG086000 Pavir.4NG086200
Pavir.4NG086300 Pavir.4NG087100 Pavir.4NG087400 Pavir.4NG087900 Pavir.4NG088100 Pavir.4NG089100 Pavir.4NG089200 Pavir.4NG089600 Pavir.4NG090100 Pavir.4NG090600 Pavir.4NG090900 Pavir.4NG091500 Pavir.4NG092900 Pavir.4NG093400 Pavir.4NG094000 Pavir.4NG094700 Pavir.4NG095300 Pavir.4NG095700 Pavir.4NG098600 Pavir.4NG099200 Pavir.4NG099400 Pavir.4NG099900 Pavir.4NG100200 Pavir.4NG100400 Pavir.4NG101500
Pavir.4NG102500 Pavir.4NG102600 Pavir.4NG103300 Pavir.4NG103500 Pavir.4NG104000 Pavir.4NG104100 Pavir.4NG104300 Pavir.4NG106200 Pavir.4NG107800 Pavir.4NG108000 Pavir.4NG108100 Pavir.4NG108600 Pavir.4NG108800 Pavir.4NG109400 Pavir.4NG109900 Pavir.4NG110100 Pavir.4NG110200 Pavir.4NG110300 Pavir.4NG110400 Pavir.4NG110500 Pavir.4NG111200 Pavir.4NG111500 Pavir.4NG111600 Pavir.4NG112100 Pavir.4NG112600
Pavir.4NG112700 Pavir.4NG113300 Pavir.4NG113700 Pavir.4NG113800 Pavir.4NG114100 Pavir.4NG114300 Pavir.4NG114500 Pavir.4NG114800 Pavir.4NG114900 Pavir.4NG116000 Pavir.4NG116800 Pavir.4NG117200 Pavir.4NG119400 Pavir.4NG120100 Pavir.4NG120200 Pavir.4NG121200 Pavir.4NG121400 Pavir.4NG121900 Pavir.4NG122300 Pavir.4NG123000 Pavir.4NG123200 Pavir.4NG123800 Pavir.4NG124800 Pavir.4NG126500 Pavir.4NG126700
Pavir.4NG128600 Pavir.4NG129000 Pavir.4NG130100 Pavir.4NG130500 Pavir.4NG131000 Pavir.4NG131500 Pavir.4NG131600 Pavir.4NG131900 Pavir.4NG132100 Pavir.4NG132500 Pavir.4NG133200 Pavir.4NG134400 Pavir.4NG134700 Pavir.4NG135100 Pavir.4NG135400 Pavir.4NG135500 Pavir.4NG136300 Pavir.4NG137200 Pavir.4NG137400 Pavir.4NG137700 Pavir.4NG139400 Pavir.4NG139500 Pavir.4NG141700 Pavir.4NG141900 Pavir.4NG142800
Pavir.4NG142900 Pavir.4NG143400 Pavir.4NG143600 Pavir.4NG143800 Pavir.4NG143900 Pavir.4NG144100 Pavir.4NG145800 Pavir.4NG146000 Pavir.4NG146100 Pavir.4NG146700 Pavir.4NG147800 Pavir.4NG148500 Pavir.4NG148700 Pavir.4NG149300 Pavir.4NG149400 Pavir.4NG149600 Pavir.4NG150500 Pavir.4NG150800 Pavir.4NG151700 Pavir.4NG152200 Pavir.4NG152500 Pavir.4NG152900 Pavir.4NG153500 Pavir.4NG154400 Pavir.4NG155400
Pavir.4NG155500 Pavir.4NG156100 Pavir.4NG156300 Pavir.4NG157300 Pavir.4NG157900 Pavir.4NG158000 Pavir.4NG158200 Pavir.4NG158700 Pavir.4NG159100 Pavir.4NG159800 Pavir.4NG161400 Pavir.4NG162900 Pavir.4NG163400 Pavir.4NG163500 Pavir.4NG163600 Pavir.4NG165100 Pavir.4NG165200 Pavir.4NG165500 Pavir.4NG165700 Pavir.4NG166100 Pavir.4NG166700 Pavir.4NG166900 Pavir.4NG167300 Pavir.4NG169200 Pavir.4NG169300
Pavir.4NG169400 Pavir.4NG171700 Pavir.4NG172700 Pavir.4NG173300 Pavir.4NG174500 Pavir.4NG174900 Pavir.4NG175100 Pavir.4NG175400 Pavir.4NG176400 Pavir.4NG176700 Pavir.4NG179500 Pavir.4NG180100 Pavir.4NG180800 Pavir.4NG181000 Pavir.4NG181100 Pavir.4NG181200 Pavir.4NG181600 Pavir.4NG181700 Pavir.4NG182400 Pavir.4NG182700 Pavir.4NG183000 Pavir.4NG183800 Pavir.4NG184000 Pavir.4NG184200 Pavir.4NG184300
Pavir.4NG184400 Pavir.4NG184700 Pavir.4NG184800 Pavir.4NG184900 Pavir.4NG185000 Pavir.4NG185600 Pavir.4NG186100 Pavir.4NG186200 Pavir.4NG187200 Pavir.4NG187300 Pavir.4NG187400 Pavir.4NG187800 Pavir.4NG187900 Pavir.4NG188000 Pavir.4NG188900 Pavir.4NG189000 Pavir.4NG189100 Pavir.4NG189400 Pavir.4NG190300 Pavir.4NG190400 Pavir.4NG190500 Pavir.4NG191500 Pavir.4NG191900 Pavir.4NG192000 Pavir.4NG192100
Pavir.4NG192300 Pavir.4NG192500 Pavir.4NG192700 Pavir.4NG192900 Pavir.4NG193000 Pavir.4NG193100 Pavir.4NG194500 Pavir.4NG195200 Pavir.4NG195300 Pavir.4NG195800 Pavir.4NG196400 Pavir.4NG197500 Pavir.4NG197800 Pavir.4NG198800 Pavir.4NG198900 Pavir.4NG199700 Pavir.4NG200200 Pavir.4NG200500 Pavir.4NG200800 Pavir.4NG200900 Pavir.4NG201900 Pavir.4NG202200 Pavir.4NG202800 Pavir.4NG202900 Pavir.4NG203300
Pavir.4NG203500 Pavir.4NG203700 Pavir.4NG204000 Pavir.4NG204100 Pavir.4NG204500 Pavir.4NG204700 Pavir.4NG204900 Pavir.4NG205600 Pavir.4NG205700 Pavir.4NG205900 Pavir.4NG206200 Pavir.4NG207200 Pavir.4NG207600 Pavir.4NG210300 Pavir.4NG212900 Pavir.4NG213000 Pavir.4NG213200 Pavir.4NG213300 Pavir.4NG213500 Pavir.4NG213900 Pavir.4NG214000 Pavir.4NG214900 Pavir.4NG216700 Pavir.4NG217200 Pavir.4NG218100
Pavir.4NG218300 Pavir.4NG218400 Pavir.4NG218500 Pavir.4NG218900 Pavir.4NG219200 Pavir.4NG220500 Pavir.4NG221500 Pavir.4NG221700 Pavir.4NG221800 Pavir.4NG223500 Pavir.4NG230400 Pavir.4NG230600 Pavir.4NG232700 Pavir.4NG233000 Pavir.4NG233200 Pavir.4NG233800 Pavir.4NG233900 Pavir.4NG234200 Pavir.4NG234300 Pavir.4NG234400 Pavir.4NG235400 Pavir.4NG236200 Pavir.4NG237700 Pavir.4NG238000 Pavir.4NG238200
Pavir.4NG239600 Pavir.4NG240100 Pavir.4NG240300 Pavir.4NG240900 Pavir.4NG241000 Pavir.4NG241700 Pavir.4NG241800 Pavir.4NG242000 Pavir.4NG242100 Pavir.4NG242800 Pavir.4NG242900 Pavir.4NG243000 Pavir.4NG244600 Pavir.4NG244700 Pavir.4NG244900 Pavir.4NG245200 Pavir.4NG245500 Pavir.4NG245800 Pavir.4NG245900 Pavir.4NG246300 Pavir.4NG247100 Pavir.4NG247200 Pavir.4NG247400 Pavir.4NG248000 Pavir.4NG248700
Pavir.4NG248900 Pavir.4NG249100 Pavir.4NG249500 Pavir.4NG249600 Pavir.4NG249900 Pavir.4NG250100 Pavir.4NG250200 Pavir.4NG250700 Pavir.4NG251200 Pavir.4NG251600 Pavir.4NG251700 Pavir.4NG251800 Pavir.4NG251900 Pavir.4NG252000 Pavir.4NG252300 Pavir.4NG252900 Pavir.4NG253400 Pavir.4NG253600 Pavir.4NG254000 Pavir.4NG254300 Pavir.4NG254400 Pavir.4NG254700 Pavir.4NG254900 Pavir.4NG255500 Pavir.4NG255700
Pavir.4NG255900 Pavir.4NG256000 Pavir.4NG256100 Pavir.4NG256800 Pavir.4NG257800 Pavir.4NG258700 Pavir.4NG260500 Pavir.4NG260600 Pavir.4NG261100 Pavir.4NG261400 Pavir.4NG261800 Pavir.4NG261900 Pavir.4NG262500 Pavir.4NG263400 Pavir.4NG263600 Pavir.4NG264400 Pavir.4NG264900 Pavir.4NG265400 Pavir.4NG265800 Pavir.4NG265900 Pavir.4NG267000 Pavir.4NG267300 Pavir.4NG267400 Pavir.4NG267700 Pavir.4NG268800
Pavir.4NG269100 Pavir.4NG269600 Pavir.4NG269700 Pavir.4NG270100 Pavir.4NG270400 Pavir.4NG270600 Pavir.4NG270800 Pavir.4NG270900 Pavir.4NG271100 Pavir.4NG271200 Pavir.4NG271600 Pavir.4NG271700 Pavir.4NG271800 Pavir.4NG271900 Pavir.4NG272000 Pavir.4NG272200 Pavir.4NG272400 Pavir.4NG272800 Pavir.4NG273900 Pavir.4NG274000 Pavir.4NG274400 Pavir.4NG274500 Pavir.4NG274600 Pavir.4NG274800 Pavir.4NG275000
Pavir.4NG275400 Pavir.4NG275900 Pavir.4NG277100 Pavir.4NG277400 Pavir.4NG277800 Pavir.4NG279300 Pavir.4NG279400 Pavir.4NG279800 Pavir.4NG280900 Pavir.4NG281400 Pavir.4NG281500 Pavir.4NG281600 Pavir.4NG282500 Pavir.4NG284200 Pavir.4NG284300 Pavir.4NG284400 Pavir.4NG284900 Pavir.4NG286300 Pavir.4NG286500 Pavir.4NG287200 Pavir.4NG287500 Pavir.4NG288200 Pavir.4NG288500 Pavir.4NG288600 Pavir.4NG288700
Pavir.4NG289600 Pavir.4NG290000 Pavir.4NG290500 Pavir.4NG291300 Pavir.4NG291400 Pavir.4NG291500 Pavir.4NG291800 Pavir.4NG291900 Pavir.4NG292100 Pavir.4NG292400 Pavir.4NG292500 Pavir.4NG292900 Pavir.4NG293500 Pavir.4NG293700 Pavir.4NG293800 Pavir.4NG294900 Pavir.4NG295200 Pavir.4NG295300 Pavir.4NG296100 Pavir.4NG296200 Pavir.4NG296800 Pavir.4NG297300 Pavir.4NG297700 Pavir.4NG297900 Pavir.4NG299400
Pavir.4NG299800 Pavir.4NG300300 Pavir.4NG300600 Pavir.4NG301800 Pavir.4NG302800 Pavir.4NG302900 Pavir.4NG303100 Pavir.4NG303600 Pavir.4NG304000 Pavir.4NG304700 Pavir.4NG304800 Pavir.4NG305000 Pavir.4NG305100 Pavir.4NG305200 Pavir.4NG306300 Pavir.4NG307000 Pavir.4NG307700 Pavir.4NG308800 Pavir.4NG309200 Pavir.4NG310200 Pavir.4NG311500 Pavir.4NG311900 Pavir.4NG312000 Pavir.4NG312300 Pavir.4NG312400
Pavir.4NG312500 Pavir.4NG312800 Pavir.4NG313000 Pavir.4NG313400 Pavir.4NG313800 Pavir.4NG314100 Pavir.4NG315000 Pavir.4NG315100 Pavir.4NG315200 Pavir.4NG316100 Pavir.4NG316700 Pavir.4NG317800 Pavir.4NG317900 Pavir.4NG318200 Pavir.4NG318400 Pavir.4NG319300 Pavir.4NG319700 Pavir.4NG320300 Pavir.4NG320500 Pavir.4NG321500 Pavir.4NG321900 Pavir.4NG322700 Pavir.4NG322800 Pavir.4NG323000 Pavir.4NG323100
Pavir.4NG323400 Pavir.4NG323800 Pavir.4NG324500 Pavir.4NG324900 Pavir.4NG325100 Pavir.4NG325200 Pavir.4NG325600 Pavir.4NG326000 Pavir.4NG327300 Pavir.4NG327400 Pavir.4NG327700 Pavir.4NG328500 Pavir.4NG328600 Pavir.4NG328700 Pavir.4NG329000 Pavir.4NG329100 Pavir.4NG329300 Pavir.4NG329400 Pavir.4NG329500 Pavir.4NG329700 Pavir.4NG330100 Pavir.4NG330500 Pavir.4NG330600 Pavir.4NG330700 Pavir.4NG330800
Pavir.4NG331300 Pavir.4NG331800 Pavir.4NG331900 Pavir.4NG332400 Pavir.4NG332900 Pavir.4NG333000 Pavir.4NG333700 Pavir.4NG333800 Pavir.4NG334600 Pavir.4NG335300 Pavir.4NG335700 Pavir.4NG336500 Pavir.4NG336800 Pavir.4NG337100 Pavir.4NG337400 Pavir.4NG337600 Pavir.4NG337700 Pavir.4NG337900 Pavir.4NG338300 Pavir.4NG338600 Pavir.4NG339500 Pavir.4NG339600 Pavir.4NG339900 Pavir.4NG340800 Pavir.4NG341800
Pavir.4NG342100 Pavir.4NG342600 Pavir.4NG342900 Pavir.4NG344500 Pavir.5KG000300 Pavir.5KG001400 Pavir.5KG001600 Pavir.5KG003800 Pavir.5KG003900 Pavir.5KG004200 Pavir.5KG004300 Pavir.5KG005100 Pavir.5KG006700 Pavir.5KG006800 Pavir.5KG007200 Pavir.5KG007400 Pavir.5KG007500 Pavir.5KG007800 Pavir.5KG007900 Pavir.5KG008300 Pavir.5KG008600 Pavir.5KG009500 Pavir.5KG010200 Pavir.5KG010800 Pavir.5KG010900
Pavir.5KG011400 Pavir.5KG011500 Pavir.5KG012600 Pavir.5KG013000 Pavir.5KG013100 Pavir.5KG013400 Pavir.5KG013500 Pavir.5KG013600 Pavir.5KG014000 Pavir.5KG014200 Pavir.5KG015700 Pavir.5KG015900 Pavir.5KG016000 Pavir.5KG017900 Pavir.5KG018100 Pavir.5KG019200 Pavir.5KG019800 Pavir.5KG019900 Pavir.5KG021400 Pavir.5KG021600 Pavir.5KG022700 Pavir.5KG022900 Pavir.5KG023300 Pavir.5KG023600 Pavir.5KG024100
Pavir.5KG024600 Pavir.5KG025900 Pavir.5KG026200 Pavir.5KG027000 Pavir.5KG027500 Pavir.5KG027600 Pavir.5KG028300 Pavir.5KG029100 Pavir.5KG029200 Pavir.5KG030000 Pavir.5KG030300 Pavir.5KG030400 Pavir.5KG030800 Pavir.5KG030900 Pavir.5KG031300 Pavir.5KG031600 Pavir.5KG031800 Pavir.5KG032000 Pavir.5KG032800 Pavir.5KG032900 Pavir.5KG033800 Pavir.5KG034100 Pavir.5KG035000 Pavir.5KG036200 Pavir.5KG036500
Pavir.5KG036600 Pavir.5KG037400 Pavir.5KG038200 Pavir.5KG038500 Pavir.5KG038800 Pavir.5KG039400 Pavir.5KG040000 Pavir.5KG040100 Pavir.5KG040700 Pavir.5KG042800 Pavir.5KG043400 Pavir.5KG043900 Pavir.5KG044100 Pavir.5KG044200 Pavir.5KG045000 Pavir.5KG045500 Pavir.5KG045800 Pavir.5KG045900 Pavir.5KG046200 Pavir.5KG046300 Pavir.5KG047400 Pavir.5KG047800 Pavir.5KG048400 Pavir.5KG048800 Pavir.5KG049200
Pavir.5KG049300 Pavir.5KG049900 Pavir.5KG050600 Pavir.5KG051300 Pavir.5KG052000 Pavir.5KG052300 Pavir.5KG052500 Pavir.5KG052600 Pavir.5KG052800 Pavir.5KG053200 Pavir.5KG054000 Pavir.5KG054600 Pavir.5KG055400 Pavir.5KG056100 Pavir.5KG057400 Pavir.5KG057800 Pavir.5KG058400 Pavir.5KG058800 Pavir.5KG059000 Pavir.5KG059300 Pavir.5KG059500 Pavir.5KG059700 Pavir.5KG060600 Pavir.5KG060900 Pavir.5KG061000
Pavir.5KG061200 Pavir.5KG061800 Pavir.5KG061900 Pavir.5KG062100 Pavir.5KG062200 Pavir.5KG062900 Pavir.5KG063100 Pavir.5KG063400 Pavir.5KG063600 Pavir.5KG063700 Pavir.5KG064200 Pavir.5KG064700 Pavir.5KG064800 Pavir.5KG065500 Pavir.5KG065600 Pavir.5KG065700 Pavir.5KG065900 Pavir.5KG066000 Pavir.5KG066100 Pavir.5KG066300 Pavir.5KG066500 Pavir.5KG066800 Pavir.5KG066900 Pavir.5KG067000 Pavir.5KG067100
Pavir.5KG067800 Pavir.5KG068400 Pavir.5KG069000 Pavir.5KG069100 Pavir.5KG069200 Pavir.5KG069300 Pavir.5KG069600 Pavir.5KG069800 Pavir.5KG070900 Pavir.5KG071300 Pavir.5KG073200 Pavir.5KG074700 Pavir.5KG074800 Pavir.5KG075100 Pavir.5KG075600 Pavir.5KG076000 Pavir.5KG076300 Pavir.5KG076700 Pavir.5KG077000 Pavir.5KG077100 Pavir.5KG077200 Pavir.5KG077900 Pavir.5KG078000 Pavir.5KG078800 Pavir.5KG079500
Pavir.5KG080300 Pavir.5KG080800 Pavir.5KG081600 Pavir.5KG081900 Pavir.5KG082300 Pavir.5KG082400 Pavir.5KG082500 Pavir.5KG083100 Pavir.5KG083300 Pavir.5KG083700 Pavir.5KG084000 Pavir.5KG084700 Pavir.5KG085200 Pavir.5KG085300 Pavir.5KG085400 Pavir.5KG086400 Pavir.5KG086600 Pavir.5KG086900 Pavir.5KG087000 Pavir.5KG087300 Pavir.5KG087500 Pavir.5KG087600 Pavir.5KG087800 Pavir.5KG088000 Pavir.5KG088500
Pavir.5KG090100 Pavir.5KG090400 Pavir.5KG090500 Pavir.5KG090800 Pavir.5KG091400 Pavir.5KG092200 Pavir.5KG092300 Pavir.5KG092400 Pavir.5KG092600 Pavir.5KG093600 Pavir.5KG093800 Pavir.5KG095900 Pavir.5KG096000 Pavir.5KG096300 Pavir.5KG096400 Pavir.5KG096500 Pavir.5KG096600 Pavir.5KG097300 Pavir.5KG097500 Pavir.5KG098000 Pavir.5KG098700 Pavir.5KG098800 Pavir.5KG099100 Pavir.5KG099300 Pavir.5KG099900
Pavir.5KG100700 Pavir.5KG101500 Pavir.5KG102100 Pavir.5KG102300 Pavir.5KG102700 Pavir.5KG103000 Pavir.5KG103700 Pavir.5KG104200 Pavir.5KG104800 Pavir.5KG104900 Pavir.5KG105000 Pavir.5KG105500 Pavir.5KG105900 Pavir.5KG106200 Pavir.5KG106800 Pavir.5KG107600 Pavir.5KG107700 Pavir.5KG107800 Pavir.5KG108200 Pavir.5KG109300 Pavir.5KG109500 Pavir.5KG112900 Pavir.5KG113000 Pavir.5KG113100 Pavir.5KG114000

Regulon: Pavir.2KG115600 targets
